Prephenate biosynthesis in Melaminivora alkalimesophila

Class: Metabolic intermediate biosynthesis. Proteins placed by automatic annotation (unreviewed entries).

Sub-pathway: prephenate from chorismate
Step 1 of 1: chorismate mutase (EC 5.4.99.5); prephenate dehydratase (EC 4.2.1.51). Genes: DFR36_11012 (A0A317R820)
  chorismate = prephenate [RHEA:13897]
  prephenate + H(+) = 3-phenylpyruvate + CO2 + H2O [RHEA:21648]
